One subsystem of Path2Models BMID000000141466, a genome-scale metabolic model of Pediculus humanus subsp. corporis: 6 reactions and 4 genes.
The model assigns no subsystems; reactions are grouped by the KEGG pathway of their KEGG reaction, so a group may be only a fragment of its pathway. Arrows are two-way because the pipeline did not curate directions.

reaction | equation | compartment | EC | gene rule | PMID
ATP:adenylylsulfate 3'-phosphotransferase | H(+) + 3'-phosphoadenosine-5'-phosphosulfate + ADP ⇌ adenosine 5'-phosphosulfate + ATP | intracellular | 2.7.1.25 | Phum_PHUM601270 or Phum_PHUM420280 or Phum_PHUM521040 | -
ATP:sulfate adenylyltransferase | H(+) + ATP + sulfate ⇌ diphosphate(3-) + adenosine 5'-phosphosulfate | intracellular | 2.7.7.4 | Phum_PHUM601270 | -
3'-Phospho-5'-adenylyl sulfate 3'-phosphohydrolase | H2O + 3'-phosphoadenosine-5'-phosphosulfate ⇌ adenosine 5'-phosphosulfate + phosphate | intracellular | 3.1.3.7 | Phum_PHUM420280 or Phum_PHUM521040 or Phum_PHUM601270 | -
ADP:sulfate adenylyltransferase | H(+) + sulfate + ADP ⇌ adenosine 5'-phosphosulfate + phosphate | intracellular | 2.7.7.5 | Phum_PHUM601270 | -
Adenylylsulfate sulfohydrolase | H2O + adenosine 5'-phosphosulfate ⇌ 2 H(+) + AMP + sulfate | intracellular | 3.6.2.1 | Phum_PHUM601270 | -
Sulfite:oxygen oxidoreductase | H2O + dioxygen + HSO(3)(-) ⇌ H(+) + hydrogen peroxide + sulfate | intracellular | 1.8.3.1 | Phum_PHUM238870 | -

Genes: Phum_PHUM601270, Phum_PHUM420280, Phum_PHUM521040, Phum_PHUM238870

Subsystem: Sulfur metabolism